# Coenzyme metabolism > NAD/NADP biosynthesis > de-novo pathway > aspartate oxidase

Organism: Aegilops tauschii
Source: MapMan bin assignment (PLAZA 5.0)

Genes assigned to this bin (1):
- AET6Gv20255600

Identifier: 7.9.1.1
Parent bin: Coenzyme metabolism > NAD/NADP biosynthesis > de-novo pathway
